2026100.4 (emmamglass/bacterialvaginosis_interactions): Folate biosynthesis
Organism: Gardnerella kenyensis
4 reactions and 3 genes.
The model file names no subsystems; reactions are grouped by the subsystem or pathway that their identifiers have in BiGG, VMH, KEGG or MetaCyc, so a group may be only a fragment of its pathway.
Identifiers like gvg:HMPREF0421_20443 are KEGG genes, often of other species, which seem to stand in for this genome's matching genes.

1. Dihydroneopterin Aldolase, EC 4.1.2.25
   Dihydroneopterin ⇌ Glycolaldehyde + 6-hydroxymethyl dihydropterin  (cytosol)
   Genes: gvg:HMPREF0421_20443

2. 2-amino-4-hydroxy-6-hydroxymethyldihydropteridine diphosphokinase, EC 2.7.6.3
   6-hydroxymethyl dihydropterin + ATP ⇌ 2-Amino-4-hydroxy-6-hydroxymethyl-7-8-dihydropteridinediphosphate + AMP + 2 H+  (cytosol)
   Genes: gvg:HMPREF0421_20443

3. Aminodeoxychorismate Synthase, EC 2.6.1.85
   L-Glutamine + Chorismate ⇌ ADC + L-Glutamate  (cytosol)
   Genes: rha:RHA1_ro06665

4. 7,8-dihydrofolate synthetase, EC 6.3.2.12, 6.3.2.17
   Dihydropteroate + ATP + L-Glutamate → Dihydrofolate + ADP + Phosphate + H+  (cytosol)
   Genes: gva:HMPREF0424_0464